Pathway: Nicotinate and nicotinamide metabolism - Saccharomyces cerevisiae (budding yeast)
KEGG pathway sce00760
Organism: Saccharomyces cerevisiae (budding yeast) (Eukaryotes > Fungi > Ascomycetes > Saccharomycetes)
Class: Metabolism > Metabolism of cofactors and vitamins

[NAD biosynthesis, aspartate => quinolinate => NAD (module M00115, partly present)]
Step 1: L-Aspartate => Iminoaspartate. Reaction R00481 or R07410 or R07407. No gene is listed for this step.
Step 2: Iminoaspartate => Quinolinate. Reaction R04292. No gene is listed for this step.
Step 3: Quinolinate => Nicotinate D-ribonucleotide. Nicotinate D-ribonucleotide + Diphosphate + CO2 <=> Quinolinate + 5-Phospho-alpha-D-ribose 1-diphosphate (R03348, EC 2.4.2.19). Catalysed by nicotinate-nucleotide pyrophosphorylase (carboxylating): BNA6 (YFR047C).
Step 4: Nicotinate D-ribonucleotide <=> Deamino-NAD+. ATP + Nicotinate D-ribonucleotide <=> Diphosphate + Deamino-NAD+ (R03005, EC 2.7.7.1, 2.7.7.18). Catalysed by nicotinamide mononucleotide adenylyltransferase: NMA2 (YGR010W), NMA1 (YLR328W); nicotinamide-nucleotide adenylyltransferase: POF1 (YCL047C).
Step 5: Deamino-NAD+ => NAD+. ATP + Deamino-NAD+ + L-Glutamine + H2O <=> AMP + Diphosphate + NAD+ + L-Glutamate (R00257, EC 6.3.5.1). Catalysed by NAD+ synthase (glutamine-hydrolysing): QNS1 (YHR074W).

[Further reactions]
Succinate semialdehyde => Succinate. Succinate semialdehyde + NAD+ + H2O <=> Succinate + NADH + H+ (R00713, EC 1.2.1.16). Catalysed by succinate-semialdehyde dehydrogenase / glutarate-semialdehyde dehydrogenase: UGA2 (YBR006W).
Succinate semialdehyde => Succinate. Succinate semialdehyde + NADP+ + H2O <=> Succinate + NADPH + H+ (R00714, EC 1.2.1.16, 1.2.1.79). Catalysed by succinate-semialdehyde dehydrogenase / glutarate-semialdehyde dehydrogenase: UGA2.
Nicotinate D-ribonucleotide <=> Nicotinate. Nicotinate D-ribonucleotide + Diphosphate + ADP + Orthophosphate <=> Nicotinate + 5-Phospho-alpha-D-ribose 1-diphosphate + ATP + H2O + H+ (R01724, EC 6.3.4.21). Catalysed by nicotinate phosphoribosyltransferase: NPT1 (YOR209C).
Nicotinate D-ribonucleotide => Nicotinate D-ribonucleoside. Nicotinate D-ribonucleotide + H2O <=> Nicotinate D-ribonucleoside + Orthophosphate (R03346, EC 3.1.3.-). Catalysed by IMP and pyridine-specific 5'-nucleotidase: ISN1 (YOR155C); pyrimidine and pyridine-specific 5'-nucleotidase: SDT1 (YGL224C).
Nicotinate D-ribonucleoside <=> Nicotinate. Nicotinate D-ribonucleoside + Orthophosphate <=> Nicotinate + alpha-D-Ribose 1-phosphate + H+ (R02295, EC 2.4.2.1). Catalysed by purine-nucleoside phosphorylase: PNP1 (YLR209C).
Nicotinate D-ribonucleoside => Nicotinate D-ribonucleotide. Nicotinate D-ribonucleotide + ADP <=> Nicotinate D-ribonucleoside + ATP (R03347, EC 2.7.1.173). Catalysed by nicotinamide/nicotinate riboside kinase: NRK1 (YNL129W).
Nicotinate D-ribonucleoside => Nicotinate. Nicotinate D-ribonucleoside + H2O <=> Nicotinate + D-Ribose (R10046, EC 3.2.2.3). Catalysed by uridine nucleosidase: URH1 (YDR400W).
Deamino-NAD+ => Nicotinate D-ribonucleotide. Deamino-NAD+ + H2O <=> AMP + Nicotinate D-ribonucleotide (R03004, EC 3.6.1.22). Catalysed by NAD+ diphosphatase: NPY1 (YGL067W).
Nicotinamide => Nicotinate. Nicotinamide + H2O <=> Nicotinate + Ammonia (R01268, EC 3.5.1.19). Catalysed by nicotinamidase: PNC1 (YGL037C).
NAD+ => Nicotinamide D-ribonucleotide. NAD+ + H2O <=> AMP + Nicotinamide D-ribonucleotide (R00103, EC 3.6.1.22). Catalysed by NAD+ diphosphatase: NPY1.
Nicotinamide D-ribonucleotide <=> NAD+. ATP + Nicotinamide D-ribonucleotide <=> Diphosphate + NAD+ (R00137, EC 2.7.7.1, 2.7.7.18). Catalysed by nicotinamide mononucleotide adenylyltransferase: NMA2, NMA1; nicotinamide-nucleotide adenylyltransferase: POF1.
NAD+ => NADP+. ATP + NAD+ <=> ADP + NADP+ (R00104, EC 2.7.1.23). Catalysed by NAD+ kinase: UTR1 (YJR049C).
NAD+ => Nicotinamide. NAD+ + Histone N6-acetyl-L-lysine + H2O <=> Nicotinamide + Histone-L-lysine + O-Acetyl-ADP-ribose + H+ (R10633, EC 2.3.1.286). Catalysed by NAD-dependent protein deacetylase SIR2: SIR2 (YDL042C), HST4 (YDR191W), HST1 (YOL068C), HST3 (YOR025W), HST2 (YPL015C).
NAD+ => Nicotinamide. NAD+ + Protein N6-acetyl-L-lysine + H2O <=> Nicotinamide + Protein lysine + O-Acetyl-ADP-ribose + H+ (R10634, EC 2.3.1.286). Catalysed by NAD-dependent protein deacetylase SIR2: SIR2, HST4, HST1, HST3, HST2.
Nicotinamide D-ribonucleotide => Nicotinamide-beta-riboside. Nicotinamide D-ribonucleotide + H2O <=> Nicotinamide-beta-riboside + Orthophosphate (R02323, EC 3.1.3.-). Catalysed by IMP and pyridine-specific 5'-nucleotidase: ISN1; pyrimidine and pyridine-specific 5'-nucleotidase: SDT1.
Nicotinamide-beta-riboside => Nicotinamide. Nicotinamide-beta-riboside + H2O <=> Nicotinamide + D-Ribose (R01273, EC 3.2.2.3). Catalysed by uridine nucleosidase: URH1.
Nicotinamide-beta-riboside <=> Nicotinamide. Nicotinamide-beta-riboside + Orthophosphate <=> Nicotinamide + alpha-D-Ribose 1-phosphate (R02294, EC 2.4.2.1). Catalysed by purine-nucleoside phosphorylase: PNP1.
Nicotinamide-beta-riboside => Nicotinamide D-ribonucleotide. ATP + Nicotinamide-beta-riboside <=> ADP + Nicotinamide D-ribonucleotide (R02324, EC 2.7.1.22). Catalysed by nicotinamide/nicotinate riboside kinase: NRK1.

[Compounds on the reference map, across all species]
NAD+; NADP+; Pyruvate; Succinate; L-Aspartate; Glycerone phosphate; Fumarate; Nicotinamide; Propanoate; Succinate semialdehyde; Nicotinate; 4-Aminobutanoate; Nicotinamide D-ribonucleotide; Nicotine; Deamino-NAD+; 2,3-Dimethylmaleate; 6-Hydroxynicotinate; (S)-6-Hydroxynicotine; 2,5-Dihydroxypyridine; Nicotinate D-ribonucleotide; 6-Hydroxypseudooxynicotine; Maleic acid; Maleamate; Methylitaconate; 1-Methylnicotinamide; 2-Methyleneglutarate; (R)-6-Hydroxynicotine; 2,6-Dihydroxypyridine; Nicotinamide-beta-riboside; 2,3,6-Trihydroxypyridine; (2R,3S)-2,3-Dimethylmalate; Quinolinate; 6-Oxo-1,4,5,6-tetrahydronicotinate; Nicotinurate; Iminoaspartate; Nicotinate D-ribonucleoside; N1-Methyl-2-pyridone-5-carboxamide; N1-Methyl-4-pyridone-5-carboxamide; 1-Methylpyrrolinium; 2,6-Dihydroxynicotinate; 2,6-Dihydroxypseudooxynicotine; 4-Methylaminobutyrate; 2,6-Dihydroxy-N-methylmyosmine; Blue pigment; 2-Formylglutarate; (R)-Nicotine; (S)-2-(Hydroxymethyl)glutarate; N-Formylmaleamic acid; 4-Oxo-1-(3-pyridyl)-1-butanone; 3-Succinoylpyridine; 6-Hydroxy-3-succinoylpyridine; Pseudooxynicotine; 3,3'-Bipyridine-2,2',5,5',6,6'-hexol; 5-(N-Methyl-4,5-dihydro-1H-pyrrol-2-yl)pyridin-2-ol; N-Methylmyosmine

[Modules complete in this genome]
NAD biosynthesis, tryptophan => quinolinate => NAD (M00912)

[Related pathways]
Citrate cycle (TCA cycle); Alanine, aspartate and glutamate metabolism; Tryptophan metabolism; Pyruvate metabolism; C5-Branched dibasic acid metabolism

[References]
BEHRMAN EJ and STANIER RY. The bacterial oxidation of nicotinic acid. J Biol Chem 228:923-45 (1957)
Alhapel A et al. Molecular and functional analysis of nicotinate catabolism in Eubacterium barkeri. Proc Natl Acad Sci U S A 103:12341-6 (2006) doi:10.1073/pnas.0601635103
Baitsch D et al. Gene cluster on pAO1 of Arthrobacter nicotinovorans involved in degradation of the plant alkaloid nicotine: cloning, purification, and characterization of 2,6-dihydroxypyridine 3-hydroxylase. J Bacteriol 183:5262-7 (2001) doi:10.1128/JB.183.18.5262-5267.2001
Sachelaru P et al. An alpha/beta-fold C--C bond hydrolase is involved in a central step of nicotine catabolism by Arthrobacter nicotinovorans. J Bacteriol 187:8516-9 (2005) doi:10.1128/JB.187.24.8516-8519.2005
Gherna RL et al. The bacterial oxidation of nicotine. VI. The metabolism of 2,6-dihydroxypseudooxynicotine. J Biol Chem 240:3669-74 (1965) PMID:5835946
Galeazzi L et al. Identification of nicotinamide mononucleotide deamidase of the bacterial pyridine nucleotide cycle reveals a novel broadly conserved amidohydrolase family. J Biol Chem 286:40365-75 (2011) doi:10.1074/jbc.M111.275818
